Organism: Solihabitans fulvus. Proteins placed by automatic annotation (unreviewed entries).

Sub-pathway: L-serine from 3-phospho-D-glycerate
Step 1 of 3: phosphoglycerate dehydrogenase (EC 1.1.1.95); 2-oxoglutarate reductase (EC 1.1.1.399). Genes: F0L68_32425 (A0A5B2WRA7)
  (2R)-3-phosphoglycerate + NAD(+) = 3-phosphooxypyruvate + NADH + H(+) [RHEA:12641]
  (R)-2-hydroxyglutarate + NAD(+) = 2-oxoglutarate + NADH + H(+) [RHEA:49612]
Step 2 of 3: phosphoserine transaminase (EC 2.6.1.52). Genes: serC (F0L68_10940, A0A5B2XJB2)
  O-phospho-L-serine + 2-oxoglutarate = 3-phosphooxypyruvate + L-glutamate [RHEA:14329]
  4-(phosphooxy)-L-threonine + 2-oxoglutarate = (R)-3-hydroxy-2-oxo-4-phosphooxybutanoate + L-glutamate [RHEA:16573]
Step 3 of 3: phosphoserine phosphatase (EC 3.1.3.3). Genes: serB (F0L68_28360, A0A5B2WYI0)
  O-phospho-L-serine + H2O = L-serine + phosphate [RHEA:21208]
  O-phospho-D-serine + H2O = D-serine + phosphate [RHEA:24873]

Pathway: L-serine biosynthesis (amino-acid biosynthesis) in Solihabitans fulvus.
